Lipoprotein biosynthesis (diacylglyceryl transfer) in Bifidobacterium subtile

Class: Protein modification. Proteins placed by automatic annotation (unreviewed entries).

Member: phosphatidylglycerol--prolipoprotein diacylglyceryl transferase (EC 2.5.1.145). Genes: lgt (BISU_1792, A0A087E1X7)
  L-cysteinyl-[prolipoprotein] + a 1,2-diacyl-sn-glycero-3-phospho-(1'-sn-glycerol) = an S-1,2-diacyl-sn-glyceryl-L-cysteinyl-[prolipoprotein] + sn-glycerol 1-phosphate + H(+) [RHEA:56712]
